Organism: candidate division MSBL1 archaeon SCGC-AAA382A20. Proteins placed by automatic annotation (unreviewed entries).

Sub-pathway: L-proline from L-glutamate 5-semialdehyde
Step 1 of 1: pyrroline-5-carboxylate reductase (EC 1.5.1.2). Genes: proC (AKJ51_00900, A0A133VMB2)
  L-proline + NADP(+) = (S)-1-pyrroline-5-carboxylate + NADPH + 2 H(+) [RHEA:14109]
  L-proline + NAD(+) = (S)-1-pyrroline-5-carboxylate + NADH + 2 H(+) [RHEA:14105]

Pathway: L-proline biosynthesis (amino-acid biosynthesis) in candidate division MSBL1 archaeon SCGC-AAA382A20.
